Glycine biosynthesis in Pseudonocardia oroxyli

Class: Amino-acid biosynthesis. Proteins placed by automatic annotation (unreviewed entries).

Sub-pathway: glycine from L-serine
Step 1 of 1: glycine hydroxymethyltransferase (EC 2.1.2.1). Genes: glyA (SAMN05216377_104105, A0A1G7JN34), glyA (SAMN05216377_106161, A0A1G7N7Z9)
  (6R)-5,10-methylene-5,6,7,8-tetrahydrofolate + glycine + H2O = (6S)-5,6,7,8-tetrahydrofolate + L-serine [RHEA:15481]
